Organism: Oryza sativa ssp. japonica
Source: MapMan bin assignment (PLAZA 5.0)

Genes assigned to this bin (13):
LOC107275599, LOC4325788, LOC4328520, LOC4331449, LOC4333698, LOC4333973, LOC4333975, LOC4334261, LOC4337701, LOC4341661, LOC4342320, LOC4345191, LOC9271080

MapMan bin: RNA biosynthesis > transcriptional regulation > Homeobox  transcription factor superfamily > transcription factor (KNOX)
Identifier: 15.5.3.4
Parent bin: RNA biosynthesis > transcriptional regulation > Homeobox  transcription factor superfamily
